Na+-translocating Fd:NADH oxidoreductase in Roseateles depolymerans KCTC 42856

Genome GCF_001483865.1 (Betaproteobacteria); 1 of 6 orthologous groups present.

- RnfB, Na+-translocating ferredoxin:NAD+ oxidoreductase RNF, RnfB subunit (COG2878; EC 7.2.1.2): RD2015_RS10020 (WP_232309981.1, 222 aa)
Not found in this genome: RnfA (COG4657), RnfC (COG4656), RnfD (COG4658), RnfE (COG4660), RnfG (COG4659)
